Coenzyme metabolism > tetrapyrrol biosynthesis > protoporphyrin IX formation > coproporphyrinogen III oxidase activities > oxygen-independent coproporphyrinogen III oxidase (HemN)
Ceratophyllum demersum, MapMan bin assignment (PLAZA 5.0)

Identifier: 7.12.4.2.2
Parent bin: Coenzyme metabolism > tetrapyrrol biosynthesis > protoporphyrin IX formation > coproporphyrinogen III oxidase activities

Genes assigned to this bin (1):
- CDE04G0939
